Chorismate biosynthesis in Haloferax denitrificans ATCC 35960

Class: Metabolic intermediate biosynthesis. Proteins placed by automatic annotation (unreviewed entries).

Sub-pathway: chorismate from D-erythrose 4-phosphate and phosphoenolpyruvate
Step 4 of 7: shikimate dehydrogenase (NADP(+)) (EC 1.1.1.25). Genes: aroE (C438_14196, M0IXS7)
  shikimate + NADP(+) = 3-dehydroshikimate + NADPH + H(+) [RHEA:17737]
Step 5 of 7: shikimate kinase (EC 2.7.1.71). Genes: aroK (C438_04707, M0JHP4)
  shikimate + ATP = 3-phosphoshikimate + ADP + H(+) [RHEA:13121]
Step 6 of 7: 3-phosphoshikimate 1-carboxyvinyltransferase (EC 2.5.1.19). Genes: aroA (C438_04617, M0JDH2)
  3-phosphoshikimate + phosphoenolpyruvate = 5-O-(1-carboxyvinyl)-3-phosphoshikimate + phosphate [RHEA:21256]
Step 7 of 7: chorismate synthase (EC 4.2.3.5). Genes: aroC (C438_04607, M0JHM7)
  5-O-(1-carboxyvinyl)-3-phosphoshikimate = chorismate + phosphate [RHEA:21020]
